A KEGG organism pathway
Organism: Methanosarcina flavescens (Prokaryotes > Archaea > Methanobacteriota > Methanosarcina)
Genes are placed on KEGG's reference pathway by orthology. The organism may not use every step.

[Reactions]
- beta-Alanine <=> 3-Oxopropanoate. beta-Alanine + 2-Oxoglutarate <=> 3-Oxopropanoate + L-Glutamate (R00908, EC 2.6.1.19). Catalysed by 4-aminobutyrate aminotransferase: AOB57_000325.
- beta-Alanine => D-4'-Phosphopantothenate. ATP + (R)-4-Phosphopantoate + beta-Alanine <=> AMP + Diphosphate + D-4'-Phosphopantothenate (R09379, EC 6.3.2.36). Catalysed by 4-phosphopantoate---beta-alanine ligase: AOB57_011515.
- L-Aspartate => beta-Alanine. L-Aspartate <=> beta-Alanine + CO2 (R00489, EC 4.1.1.11). Catalysed by tyrosine decarboxylase / aspartate 1-decarboxylase: mfnA (AOB57_008380).

Name of this pathway: beta-Alanine metabolism - Methanosarcina flavescens
KEGG pathway mfz00410
Class: Metabolism > Metabolism of other amino acids
